IMP biosynthesis via salvage pathway in Mycoplasma tullyi

Class: Purine metabolism. Proteins placed by automatic annotation (unreviewed entries).

Sub-pathway: IMP from hypoxanthine
Step 1 of 1: hypoxanthine phosphoribosyltransferase (EC 2.4.2.8). Genes: hpt (H3143_00115, A0A7D7U4B0)
  GMP + diphosphate = guanine + 5-phospho-alpha-D-ribose 1-diphosphate [RHEA:25424]
  IMP + diphosphate = hypoxanthine + 5-phospho-alpha-D-ribose 1-diphosphate [RHEA:17973]
